MapMan bin: RNA biosynthesis > transcriptional regulation > NIN-like  transcription factor superfamily > transcription factor (RKD)
Species: Eucalyptus grandis
Database: MapMan bin assignment (PLAZA 5.0)
Identifier: 15.5.6.1
Parent bin: RNA biosynthesis > transcriptional regulation > NIN-like  transcription factor superfamily

Genes assigned to this bin (3):
- Eucgr.L01064
- Eucgr.I00413
- Eucgr.J00345
